EMBL GEMs Sporomusa sphaeroides DSM 2875: Exchange and demand reactions
Organism: Sporomusa sphaeroides DSM 2875
171 reactions.

Boundary reactions, extracellular space, both ways: (S)-Propane-1,2-diol; H2O; 1,3-Propanediol; 2',3'-Cyclic AMP; 2',3'-Cyclic CMP; 2',3'-Cyclic GMP; 2',3'-Cyclic UMP; H+; 2-Phosphoglycolate; 3,4-Dihydroxybenzoate; L-Leucine; 3 Hydroxyphenylacetic acid; 3-Methylbutanoic acid; L-alanine-D-glutamate-meso-2,6-diaminoheptanedioate; 4-Hydroxy-benzyl alcohol; 4-Hydroxybenzoate; L-Alanine; Chloride; L-alanine-D-glutamate-meso-2,6-diaminoheptanedioate-D-alanine; 5-Methylthio-D-ribose; L-Arabinose; Acetoacetate; Acetaldehyde; Acetate; Choline; Phosphate; Riboflavin; R Acetoin; Ammonium; Adenine; 2-Oxoglutarate; L-Malate; D-Alanine; L-Glutamine; L-Threonine; L-Arginine; Allantoin; Cys-Gly; Maltose; N-Acetyl-D-glucosamine(anhydrous)N-Acetylmuramic acid; Fe3+; L-Lysine; Ornithine; L-Aspartate; L-Phenylalanine; Arsenite; Arsenate; Potassium; L-Proline; Methanol; Butanesulfonate; Butyrate (n-C4:0); Benzoate; Calcium; 1,5-Diaminopentane; N,N'-diacetylchitobiose; Magnesium; Mn2+; Co2+; Zinc; Succinate; Formate; Oxalate; CO2; Carbon monoxide; P-Cresol; L-Carnitine; Cytosine; Cu2+; O2; L-Glutamate; 2-Dehydro-3-deoxy-D-gluconate; D-Lactate; Dimethyl sulfide; Dimethyl sulfoxide; D-Galacturonate; Ethanesulfonate; Ethanol; H2; Fe2+; Fe(III)dicitrate; Fumarate; Sn-Glycero-3-phosphoethanolamine; D-Galactonate; D Galactarate; D-Galactarate; Galactitol; D-Gluconate; Glucomannan (n=6 repeat units, glc beta-1,4 man); D-Glucarate; D-Glucuronate; Glycerol 3-phosphate; D-Glyceraldehyde; Glycine betaine; Glycolate; Glycerol; 4-Amino-4-deoxy-L-arabinose modified core oligosaccharide lipid A (G. metallireducens, variant 1); 4-Amino-4-deoxy-L-arabinose modified core oligosaccharide lipid A (G. metallireducens, variant 2); Guanosine; Guanine; Hydrogen sulfide; 3-hydroxycinnamic acid; Protoheme; L-Histidine; 4-Hydroxyphenylacetate; 3-(3-hydroxy-phenyl)propionate; Hypoxanthine; Taurine; Indole 3 acetaldehyde; L-Isoleucine; Indole; Myo-Inositol; Isethionic acid; KDO(2)-lipid IV(A); L-Cysteate; KDO(2)-lipid (A); L-Lactate; D-Malate; Two linked disacharide pentapeptide murein units (uncrosslinked, middle of chain); Two disacharide linked murein units, pentapeptide crosslinked tetrapeptide (A2pm->D-ala) (middle of chain); Three disacharide linked murein units (pentapeptide crosslinked tetrapeptide (A2pm->D-ala) tetrapeptide corsslinked tetrapeptide (A2pm->D-ala)) (middle of chain); Two disacharide linked murein units, tetrapeptide corsslinked tetrapeptide (A2pm->D-ala) (middle of chain); Three disacharide linked murein units (tetrapeptide crosslinked tetrapeptide (A2pm->D-ala) & tetrapeptide corsslinked tetrapeptide (A2pm->D-ala)) (middle of chain); Two linked disacharide pentapeptide and tetrapeptide murein units (uncrosslinked, middle of chain); Two linked disacharide tetrapeptide murein units (uncrosslinked, middle of chain); Two linked disacharide tetrapeptide and tripeptide murein units (uncrosslinked, middle of chain); Two linked disacharide pentapeptide and tripeptide murein units (uncrosslinked, middle of chain); Melibiose; L-Methionine; L methionine R oxide; Molybdate; Undecaprenyl-diphospho-N-acetylmuramoyl-(N-acetylglucosamine)-L-ala-D-glu-meso-2,6-diaminopimeloyl-D-ala-D-ala; Methanesulfonate; Nitrous oxide; NMN; Nitrite; Nitrate; Oxaloacetate; Undecaprenyl diphosphate galactose-rhamnose-mannose-abequose-acetyl; Orotate; Phenylacetic acid; (R)-Pantothenate; Propionate (n-C3:0); L-Prolinylglycine; Putrescine; Pyruvate; Sulfate; Urate; L-Tryptophan; L-Tyrosine.
Boundary reactions, extracellular space, both ways: L-Valine; Raffinose; Spermidine; Urea; D-Sorbitol; Shikimate; Sulfite; Sulfur; Sucrose; Sulfoacetate; L-tartrate; Thiamin; Toluene; Thiosulfate; Uracil; Xanthine.
Boundary reactions, cytosol, leaves the system: 4-Hydroxy-benzyl alcohol; 5'-deoxyribose; Bis-molybdopterin guanine dinucleotide; Lipoate (protein bound); Siroheme.